Ubiquinone biosynthesis in Colletotrichum gloeosporioides

Class: Cofactor biosynthesis. Proteins placed by automatic annotation (unreviewed entries).

Member: 2-methoxy-6-polyprenyl-1,4-benzoquinol methylase (EC 2.1.1.201). Genes: COQ5 (GCG54_00002660, A0A8H4CU86)
  a 2-methoxy-6-(all-trans-polyprenyl)benzene-1,4-diol + S-adenosyl-L-methionine = a 5-methoxy-2-methyl-3-(all-trans-polyprenyl)benzene-1,4-diol + S-adenosyl-L-homocysteine + H(+) [RHEA:28286]
Member: 3-demethylubiquinol 3-O-methyltransferase (EC 2.1.1.64); polyprenyldihydroxybenzoate methyltransferase (EC 2.1.1.114). Genes: COQ3 (GCG54_00002616, A0A8H4CUH8)
  a 3-demethylubiquinol + S-adenosyl-L-methionine = a ubiquinol + S-adenosyl-L-homocysteine + H(+) [RHEA:44380]
  a 3-demethylubiquinone + S-adenosyl-L-methionine = a ubiquinone + S-adenosyl-L-homocysteine [RHEA:81215]
  a 3,4-dihydroxy-5-(all-trans-polyprenyl)benzoate + S-adenosyl-L-methionine = a 4-hydroxy-3-methoxy-5-(all-trans-polyprenyl)benzoate + S-adenosyl-L-homocysteine + H(+) [RHEA:44452]
Member: 4-hydroxybenzoate polyprenyltransferase (EC 2.5.1.39). Genes: GCG54_00003473 (A0A8H4CAY5), GCG54_00011244 (A0A8H4CS49)
  an all-trans-polyprenyl diphosphate + 4-hydroxybenzoate = a 4-hydroxy-3-(all-trans-polyprenyl)benzoate + diphosphate [RHEA:44504]
Member: 3-demethoxyubiquinol 3-hydroxylase (EC 1.14.99.60). Genes: COQ7 (GCG54_00011499, A0A8H4CST5)
  a 5-methoxy-2-methyl-3-(all-trans-polyprenyl)benzene-1,4-diol + AH2 + O2 = a 3-demethylubiquinol + A + H2O [RHEA:50908]
Member: 4-hydroxy-3-methoxy-5-polyprenylbenzoate decarboxylase (EC 4.1.1.130). Genes: COQ4 (GCG54_00012480, A0A8H4FH86)
  a 4-hydroxy-3-methoxy-5-(all-trans-polyprenyl)benzoate + H(+) = a 2-methoxy-6-(all-trans-polyprenyl)phenol + CO2 [RHEA:81179]
Member: 4-hydroxy-3-polyprenylbenzoate 5-hydroxylase (EC 1.14.15.45); 2-methoxy-6-polyprenylphenol 4-hydroxylase (EC 1.14.15.46). Genes: COQ6 (GCG54_00004867, A0A8H4FJ26)
  a 4-hydroxy-3-(all-trans-polyprenyl)benzoate + 2 reduced [2Fe-2S]-[ferredoxin] + O2 + 2 H(+) = a 3,4-dihydroxy-5-(all-trans-polyprenyl)benzoate + 2 oxidized [2Fe-2S]-[ferredoxin] + H2O [RHEA:81195]
  a 2-methoxy-6-(all-trans-polyprenyl)phenol + 2 reduced [2Fe-2S]-[ferredoxin] + O2 + 2 H(+) = a 2-methoxy-6-(all-trans-polyprenyl)benzene-1,4-diol + 2 oxidized [2Fe-2S]-[ferredoxin] + H2O [RHEA:81183]
Other members. Genes: GCG54_00004504 (A0A8H4C5P1)
